A KEGG organism pathway
Organism: Paenibacillus konkukensis (Prokaryotes > Bacteria > Bacilli > Paenibacillus)
Derived from the reference map by orthology, which does not show that the pathway is active here.

[Genes]
- SK3146_03188: putative 5-formyltetrahydrofolate cyclo-ligase [K01934; EC 6.3.3.2]
- dhfrIII (SK3146_02411): Dihydrofolate reductase type 3 [K00287; EC 1.5.1.3]
- dfrA (SK3146_02960): Dihydrofolate reductase [K00287; EC 1.5.1.3]
- glyA (SK3146_03700): Serine hydroxymethyltransferase [K00600; EC 2.1.2.1]
- thyA (SK3146_02963): Thymidylate synthase [K00560; EC 2.1.1.45]
- metH (SK3146_00809): Methionine synthase [K00548; EC 2.1.1.13]

The pathway described above: Folate transport and metabolism - Paenibacillus konkukensis
KEGG pathway pkp04981
Class: Organismal Systems > Digestive system
